Organism: Eucalyptus grandis
Source: MapMan bin assignment (MapMan 3, Phytozome 201)

Genes assigned to this bin (2):
- LOC104418718 (40S ribosomal protein S16)
- LOC104453187 (40S ribosomal protein S16)

MapMan bin: protein > synthesis > ribosomal protein > eukaryotic > 40S subunit > S16
Identifier: 29.2.1.2.1.16
Parent bin: protein > synthesis > ribosomal protein > eukaryotic > 40S subunit
